Pathway: Biosynthesis of various plant secondary metabolites - Couchioplanes caeruleus
KEGG pathway ccaz00999
Organism: Couchioplanes caeruleus (Prokaryotes > Bacteria > Actinomycetota > Couchioplanes)
The steps and any description are KEGG's general ones. This genome's genes are matched to them by orthology.
Class: Metabolism > Biosynthesis of other secondary metabolites

Reactions
- L-Methionine => S-Adenosyl-L-methionine. Orthophosphate + Diphosphate + S-Adenosyl-L-methionine <=> ATP + L-Methionine + H2O (R00177, EC 2.5.1.6). Catalysed by S-adenosylmethionine synthetase: metK (COUCH_13460), metK (COUCH_16095).
- cis-beta-D-Glucosyl-2-hydroxycinnamate => cis-2-Hydroxycinnamate. cis-beta-D-Glucosyl-2-hydroxycinnamate + H2O <=> cis-2-Hydroxycinnamate + D-Glucose (R04998, EC 3.2.1.21). Catalysed by beta-glucosidase: COUCH_29115.
